Lipoprotein biosynthesis (diacylglyceryl transfer) in Coprobacter secundus subsp. similis

Class: Protein modification. Proteins placed by automatic annotation (unreviewed entries).

Member: phosphatidylglycerol--prolipoprotein diacylglyceryl transferase (EC 2.5.1.145). Genes: lgt (Cop2CBH44_30010, A0A7G1I2S1)
  L-cysteinyl-[prolipoprotein] + a 1,2-diacyl-sn-glycero-3-phospho-(1'-sn-glycerol) = an S-1,2-diacyl-sn-glyceryl-L-cysteinyl-[prolipoprotein] + sn-glycerol 1-phosphate + H(+) [RHEA:56712]
